Organism: Acrocephalus arundinaceus. Proteins placed by automatic annotation (unreviewed entries).

Sub-pathway: serotonin from L-tryptophan
Step 1 of 2: tryptophan 5-monooxygenase (EC 1.14.16.4). Genes: Tph1 (ACRARU_R07749, A0A7K7PBV3)
  (6R)-L-erythro-5,6,7,8-tetrahydrobiopterin + L-tryptophan + O2 = 5-hydroxy-L-tryptophan + (4aS,6R)-4a-hydroxy-L-erythro-5,6,7,8-tetrahydrobiopterin [RHEA:16709]

Pathway: serotonin biosynthesis (aromatic compound metabolism) in Acrocephalus arundinaceus.
